Organism: Rattus norvegicus (translated from human by orthology)

Regulation collected from pathway and interaction resources:
1. Pbk acts on [this gene product] [HPRD, PhosphoPoint, SPIKE; PMID 16189514, 16713569]
2. [this gene product] inhibits [this gene product] [HINT, SIGNOR; PMID 11279055, 14561866]
3. Binding partners, no direction known: A0A8I6GL70 [HPRD, SPIKE; PMID 16713569]; A6IPZ3 [HPRD, SPIKE; PMID 16189514, 17145710]; A6JIJ3 [HPRD, HuRI, InnateDB, IntAct, SPIKE; PMID 16189514, 25416956, 32296183, 16713569]; A6JLZ2 [HPRD, SPIKE; PMID 16189514, 16713569]; A6JUT7 [HPRD, SPIKE; PMID 16189514, 16713569]; Apex2 [HPRD, SPIKE; PMID 16189514, 16713569]; Copb1 [HPRD, HuRI, IntAct, SPIKE; PMID 16189514, 32296183, 16713569]; Cwf19l2 [HuRI, IntAct; PMID 25416956, 32296183]; Dlgap5 [HPRD, SPIKE; PMID 16189514, 16713569]; Ewsr1 [HPRD, SPIKE; PMID 16189514, 16713569]; Fam107a [HPRD, SPIKE; PMID 16189514, 17145710]; Fxr2 [HPRD, SPIKE; PMID 16189514, 16713569]; Mcrs1 [HPRD, IntAct, SPIKE; PMID 16189514, 25416956, 16713569]; Nudt18 [HPRD, SPIKE; PMID 16189514, 17145710]; Pnkp [HINT, HPRD, HuRI, IntAct, SPIKE; PMID 38225382, 16189514, 32296183, 16713569]; Prc1 [HPRD, InnateDB, IntAct, SPIKE; PMID 16189514, 19447967, 16713569]; Rhpn1 [HPRD, SPIKE; PMID 16189514, 16713569]; Ribc2 [HPRD, SPIKE; PMID 16189514, 16713569]; Traf1 [HPRD, SPIKE; PMID 11279055, 16713569]; Traf2 [HPRD, SPIKE; PMID 11279055, 16713569]; Traf3 [HPRD, SPIKE; PMID 11279055, 16713569]; Traf4 [HPRD, SPIKE; PMID 11279055, 16713569]; Traf5 [HPRD, SPIKE; PMID 11279055, 16713569]; Traf6 [BioGRID, HINT, HPRD, InnateDB, SPIKE; PMID 33839419, 11279055, 30254148, 16713569]; Zfp655 [HPRD, SPIKE; PMID 16189514, 16713569]

Target: Trim37
Identifier: A0A0G2KA84